N(7)-methylguanine-tRNA biosynthesis in Corynespora cassiicola Philippines

Class: tRNA modification. Proteins placed by automatic annotation (unreviewed entries).

Member: tRNA (guanine(46)-N(7))-methyltransferase (EC 2.1.1.33). Genes: TRM8 (BS50DRAFT_568784, A0A2T2P6H6)
  guanosine(46) in tRNA + S-adenosyl-L-methionine = N(7)-methylguanosine(46) in tRNA + S-adenosyl-L-homocysteine [RHEA:42708]
